Organism: Sphingobium indicum UT26S, genome GCF_000091125.1 (Alphaproteobacteria); 6 of 11 orthologous groups of one pathway present.

- ThiC, 4-amino-2-methyl-5-hydroxymethylpyrimidine (HMP) synthase ThiC (COG0422; EC 4.1.99.17): SJA_RS15910 (WP_013041428.1, 619 aa)
- ThiD, Hydroxymethylpyrimidine/phosphomethylpyrimidine kinase (COG0351; EC 2.7.1.49;EC 2.7.4.7): SJA_RS13040 (WP_007683569.1, 257 aa)
- ThiS, Sulfur carrier protein ThiS (COG2104): SJA_RS15665 (WP_013041389.1, 341 aa)
- ThiE, Thiamine monophosphate synthase (COG0352; EC 2.5.1.3): SJA_RS00060 (WP_013038695.1, 187 aa), SJA_RS06190 (WP_013039715.1, 230 aa)
- ThiG, Thiazole synthase ThiGH, ThiG subunit (COG2022; EC 2.8.1.10): SJA_RS15665 (WP_013041389.1, 341 aa)
- ThiL, Thiamine monophosphate kinase (COG0611; EC 2.7.4.16): SJA_RS01350 (WP_013038911.1, 304 aa)
Not found in this genome: ThiI (COG0301), ThiH (COG1060), ThiM (COG2145), ThiN (COG1564), ThiR (COG1992)

Pathway or system: Thiamine biosynthesis.
